Phosphatidylinositol phosphate biosynthesis in Egretta garzetta

Class: Phospholipid metabolism. Proteins placed by automatic annotation (unreviewed entries).

Member: phosphatidylinositol-4,5-bisphosphate 3-kinase (EC 2.7.1.153). Genes: Z169_12299 (A0A091JEF4)
  a 1,2-diacyl-sn-glycero-3-phospho-(1D-myo-inositol-4,5-bisphosphate) + ATP = a 1,2-diacyl-sn-glycero-3-phospho-(1D-myo-inositol-3,4,5-trisphosphate) + ADP + H(+) [RHEA:21292]
Member: phosphatidylinositol-4,5-bisphosphate 3-kinase (EC 2.7.1.153); non-specific serine/threonine protein kinase (EC 2.7.11.1); phosphatidylinositol 3-kinase (EC 2.7.1.137); phosphatidylinositol-4-phosphate 3-kinase (EC 2.7.1.154). Genes: Z169_08000 (A0A091JPP9)
  a 1,2-diacyl-sn-glycero-3-phospho-(1D-myo-inositol-4,5-bisphosphate) + ATP = a 1,2-diacyl-sn-glycero-3-phospho-(1D-myo-inositol-3,4,5-trisphosphate) + ADP + H(+) [RHEA:21292]
  L-seryl-[protein] + ATP = O-phospho-L-seryl-[protein] + ADP + H(+) [RHEA:17989]
  a 1,2-diacyl-sn-glycero-3-phospho-(1D-myo-inositol) + ATP = a 1,2-diacyl-sn-glycero-3-phospho-(1D-myo-inositol-3-phosphate) + ADP + H(+) [RHEA:12709]
  a 1,2-diacyl-sn-glycero-3-phospho-(1D-myo-inositol 4-phosphate) + ATP = a 1,2-diacyl-sn-glycero-3-phospho-(1D-myo-inositol-3,4-bisphosphate) + ADP + H(+) [RHEA:18373]
Member: phosphatidylinositol-4,5-bisphosphate 3-kinase (EC 2.7.1.153); non-specific serine/threonine protein kinase (EC 2.7.11.1). Genes: Z169_02921 (A0A091IRR7)
  a 1,2-diacyl-sn-glycero-3-phospho-(1D-myo-inositol-4,5-bisphosphate) + ATP = a 1,2-diacyl-sn-glycero-3-phospho-(1D-myo-inositol-3,4,5-trisphosphate) + ADP + H(+) [RHEA:21292]
  L-seryl-[protein] + ATP = O-phospho-L-seryl-[protein] + ADP + H(+) [RHEA:17989]
  1-octadecanoyl-2-(5Z,8Z,11Z,14Z)-eicosatetraenoyl-sn-glycero-3-phospho-1D-myo-inositol 4,5-bisphosphate + ATP = 1-octadecanoyl-2-(5Z,8Z,11Z,14Z-eicosatetraenoyl)-sn-glycero-3-phospho-(1D-myo-inositol 3,4,5-triphosphate) + ADP + H(+) [RHEA:43396]
Member: phosphatidylinositol-4,5-bisphosphate 3-kinase (EC 2.7.1.153); phosphatidylinositol 3-kinase (EC 2.7.1.137). Genes: Z169_14385 (A0A091JR64)
  a 1,2-diacyl-sn-glycero-3-phospho-(1D-myo-inositol-4,5-bisphosphate) + ATP = a 1,2-diacyl-sn-glycero-3-phospho-(1D-myo-inositol-3,4,5-trisphosphate) + ADP + H(+) [RHEA:21292]
  1-octadecanoyl-2-(5Z,8Z,11Z,14Z)-eicosatetraenoyl-sn-glycero-3-phospho-1D-myo-inositol 4,5-bisphosphate + ATP = 1-octadecanoyl-2-(5Z,8Z,11Z,14Z-eicosatetraenoyl)-sn-glycero-3-phospho-(1D-myo-inositol 3,4,5-triphosphate) + ADP + H(+) [RHEA:43396]
  a 1,2-diacyl-sn-glycero-3-phospho-(1D-myo-inositol) + ATP = a 1,2-diacyl-sn-glycero-3-phospho-(1D-myo-inositol-3-phosphate) + ADP + H(+) [RHEA:12709]
